Organism: Leptobacterium flavescens. Proteins placed by automatic annotation (unreviewed entries).

Member: 3-hydroxyacyl-CoA dehydrogenase (EC 1.1.1.35). Genes: GWK08_01090 (A0A6P0ULU1)
  a (3S)-3-hydroxyacyl-CoA + NAD(+) = a 3-oxoacyl-CoA + NADH + H(+) [RHEA:22432]

Pathway: fatty acid beta-oxidation (lipid metabolism) in Leptobacterium flavescens.
